Organism: Micromonospora chokoriensis. Proteins placed by automatic annotation (unreviewed entries).

Other members. Genes: GA0070612_1025 (A0A1C4V3G2)

Pathway: phytoene biosynthesis (carotenoid biosynthesis) in Micromonospora chokoriensis.
